Vancomycin resistance - Mycobacterium orygis
KEGG pathway mory01502
Organism: Mycobacterium orygis (Prokaryotes > Bacteria > Actinomycetota > Mycobacterium)
The steps and any description are KEGG's general ones. This genome's genes are matched to them by orthology.
Only part of this genome's gene assignments is listed here.
Class: Human Diseases > Drug resistance: antimicrobial

Genes
- mraY (MO_002259): phospho-N-acetylmuramoyl-pentapeptide-transferase [K01000; EC 2.7.8.13]
- alr (MO_003574): alanine racemase [K01775; EC 5.1.1.1]
- ddlA (MO_003117): D-alanine--D-alanine ligase DdlA [K01921; EC 6.3.2.4]
- murF (MO_002260): UDP-N-acetylmuramoyl-tripeptide--D-alanyl-D-alanine ligase [K01929; EC 6.3.2.10]
- murG (MO_002256): undecaprenyldiphospho-muramoylpentapeptide beta-N-acetylglucosaminyltransferase [K02563; EC 2.4.1.227]
- MO_000899: zinc D-Ala-D-Ala dipeptidase [K08641; EC 3.4.13.22]
